Organism: Macrostomum lignano. Proteins placed by automatic annotation (unreviewed entries).

Sub-pathway: 5-aminolevulinate from glycine
Step 1 of 1: 5-aminolevulinate synthase (EC 2.3.1.37). Genes: A0A1I8HFX2, A0A1I8JJ18, BOX15_Mlig025600g2 (A0A267FIJ5)
  succinyl-CoA + glycine + H(+) = 5-aminolevulinate + CO2 + CoA [RHEA:12921]

Sub-pathway: coproporphyrinogen-III from 5-aminolevulinate
Step 1 of 4: porphobilinogen synthase (EC 4.2.1.24). Genes: A0A1I8GIS5, A0A1I8J6T0, BOX15_Mlig008943g4 (A0A267DCS2), BOX15_Mlig008943g3 (A0A267GFW2), BOX15_Mlig008943g1 (A0A267GZT6)
  2 5-aminolevulinate = porphobilinogen + 2 H2O + H(+) [RHEA:24064]
Step 4 of 4: uroporphyrinogen decarboxylase (EC 4.1.1.37). Genes: A0A1I8H274, A0A1I8H7J5, A0A1I8JG46, BOX15_Mlig011148g1 (A0A267FAM0)
  uroporphyrinogen III + 4 H(+) = coproporphyrinogen III + 4 CO2 [RHEA:19865]

Sub-pathway: protoporphyrin-IX from protoporphyrinogen-IX
Step 1 of 1: protoporphyrinogen oxidase (EC 1.3.3.4). Genes: BOX15_Mlig011821g5 (A0A267DB57), BOX15_Mlig010534g2 (A0A267ER95), BOX15_Mlig029022g1 (A0A267FE69)
  protoporphyrinogen IX + 3 O2 = protoporphyrin IX + 3 H2O2 [RHEA:25576]

Not placed at a step:
Member. Genes: A0A1I8GGU3
  a neolactoside IV(2)-alpha-Fuc-nLc4Cer(d18:1(4E)) + H2O = a neolactoside nLc4Cer(d18:1(4E)) + L-fucose [RHEA:48224]
  a neolactoside IV(2)-alpha-Fuc-nLc4Cer(d18:0) + H2O = a neolactoside nLc4Cer(d18:0) + L-fucose [RHEA:49308]
Other members. Genes: A0A1I8GZI9, A0A1I8H1I7, A0A1I8H5L4, A0A1I8HAF0, A0A1I8IR65, A0A1I8ITF6, A0A1I8IWC1, BOX15_Mlig024116g1 (A0A267E299), BOX15_Mlig014035g1 (A0A267EST4), BOX15_Mlig008052g1 (A0A267EVW5), BOX15_Mlig011148g4 (A0A267FC09), BOX15_Mlig019617g14 (A0A267FTT4), BOX15_Mlig011148g5 (A0A267G4H1), BOX15_Mlig032019g2 (A0A267GDM6)

Pathway: protoporphyrin-IX biosynthesis (porphyrin-containing compound metabolism) in Macrostomum lignano.
